Organism: Homo sapiens
Evidence: text mining, prediction, high-throughput screens or automatic expansion of pathway diagrams; not curated as such by hand

Text-mined or predicted regulation:
- EGF (Pro-epidermal growth factor) acts on [this gene product] [BEL-Large-Corpus; PMID 17081983]
- Transcription factors without a cited paper, each regulates transcription of [this gene product]: ATF3, CCNT2, JUND, MAX, PAX5, USF2 [ENCODE-proximal]; CTCF, ETS1, MITF, STAT1 [PAZAR, DoRothEA confidence D]; E2F4 [ARACNe-GTEx, PAZAR, DoRothEA confidence D]; EGR1, ZNF263 [ENCODE-proximal, PAZAR, DoRothEA confidence D]
- Phosphorylation at Ser117 by EGF [BEL-Large-Corpus; PMID 17081983]

Target: FAM174C
Identifier: Q9BVV8
Protein name: Protein FAM174C